Organism: Rattus rattus
Source: Rat Genome Database Pathway Ontology annotations
Evidence codes: ISO sequence orthology

Genes annotated directly: ISO from SMPDB (43):
Abcc4 Abcc5 Ada Adcy10 Adk Adsl Adss2 Ak1 Ampd1 Aprt Atad1 Atic Dguok Entpd5 Entpd8 Gart Gda Gmpr Gmps Gucy1a2 Gucy1b1 Hprt1 Impdh1 Itpa Nme6
Nt5c2 Nudt2 Nudt5 Paics Pde10a Pde4d Pfas Pnp Ppat Prps1l1 Rac1 Rrm1 Rrm2 Slc28a3 Slc29a1 Slc29a2 Tpmt Xdh

Pathway: azathioprine pharmacodynamics pathway
The pathway of azathioprine-target interaction and of the biochemical or physiological responses to drug. It is an immunosupressive drug that inhibits DNA synthesis. Genetic variations can cause differences in the response of the organism to the drug.
Identifier: PW:0002203
Parent terms: is a azathioprine drug pathway
